MapMan bin: Photosynthesis > photophosphorylation > photosystem II > PS-II complex > oxygen-evolving center (OEC) extrinsic components > component OEC33/PsbO
Species: Lactuca sativa
Database: MapMan bin assignment (PLAZA 5.0)
Identifier: 1.1.1.2.2.1
Parent bin: Photosynthesis > photophosphorylation > photosystem II > PS-II complex > oxygen-evolving center (OEC) extrinsic components

Genes assigned to this bin (2):
- Lsat_1_v5_gn_2_87221
- Lsat_1_v5_gn_4_179201
